Na+-translocating Fd:NADH oxidoreductase in Aquincola tertiaricarbonis RN12

Genome GCF_023573145.1 (Betaproteobacteria); 1 of 6 orthologous groups present.

- RnfB, Na+-translocating ferredoxin:NAD+ oxidoreductase RNF, RnfB subunit (COG2878; EC 7.2.1.2): MW290_RS22760 (WP_250200091.1, 232 aa)
  2 reduced [2Fe-2S]-[ferredoxin] + Na(+)(in) + NAD(+) + H(+) = 2 oxidized [2Fe-2S]-[ferredoxin] + Na(+)(out) + NADH
Not found in this genome: RnfA (COG4657), RnfC (COG4656), RnfD (COG4658), RnfE (COG4660), RnfG (COG4659)
